EMBL GEMs Thermoanaerobacter kivui DSM 2030 LKT 1: Nucleotide Metabolism
Organism: Thermoanaerobacter kivui DSM 2030 LKT 1
4 reactions and 4 genes.
The model file names no subsystems; reactions are grouped by the subsystem or pathway that their identifiers have in BiGG, VMH, KEGG or MetaCyc, so a group may be only a fragment of its pathway.

1. Adenylate kinase (Inorganic triphosphate) (ADK2), EC 2.7.4.3
   AMP + Inorganic triphosphate <=> ADP + Diphosphate  (cytosol)
   Genes: WP_049685801.1

2. CMP deaminase (CMPDAi), EC 3.5.4.12
   CMP + H+ + H2O => Ammonium + UMP  (cytosol)
   Genes: WP_049684354.1

3. CTP synthase  NH3 (CTPS1), EC 6.3.4.2
   ATP + Ammonium + UTP => ADP + CTP + 2 H+ + Phosphate  (cytosol)
   Genes: WP_049686018.1

4. 5-Methylcytosine aminohydrolase (MCSNAH), EC 3.5.4.1
   H+ + H2O + 5-Methylcytosine <=> Ammonium + Thymine  (cytosol)
   Genes: WP_049684271.1